Organism: Eucalyptus grandis
Source: MapMan bin assignment (PLAZA 5.0)

Genes assigned to this bin (2):
- LOC104457307 (SUMO-conjugating enzyme SCE1)
- LOC104447870 (SUMO-conjugating enzyme SCE1)

MapMan bin: Protein homeostasis > ubiquitin-proteasome system > ubiquitin-fold protein conjugation > SUMO conjugation (sumoylation) > SUMO conjugation E2 enzyme (SCE1)
Identifier: 19.2.2.2.3
Parent bin: Protein homeostasis > ubiquitin-proteasome system > ubiquitin-fold protein conjugation > SUMO conjugation (sumoylation)
